AMP biosynthesis via salvage pathway in Jiangella alba

Class: Purine metabolism. Proteins placed by automatic annotation (unreviewed entries).

Sub-pathway: AMP from ADP
Step 1 of 1: adenylate kinase (EC 2.7.4.3). Genes: adk (SAMN04488561_3708, A0A1H5P785)
  AMP + ATP = 2 ADP [RHEA:12973]

Sub-pathway: AMP from adenine
Step 1 of 1: adenine phosphoribosyltransferase (EC 2.4.2.7). Genes: apt (SAMN04488561_3016, A0A1H5MB15)
  AMP + diphosphate = 5-phospho-alpha-D-ribose 1-diphosphate + adenine [RHEA:16609]
